Organism: Olea europaea
Source: MapMan bin assignment (PLAZA 5.0)

Component (1):
Oeu000228.1

Component (2):
Oeu012929.1 Oeu046302.1

MapMan bin: RNA processing > RNA modification > tRNA methylation > TRM11-TRM112 tRNA guanosine-methyltransferase complex
Identifier: 16.5.7.5
Parent bin: RNA processing > RNA modification > tRNA methylation
Child terms with annotated genes: RNA processing > RNA modification > tRNA methylation > TRM11-TRM112 tRNA guanosine-methyltransferase complex > component TRM11 (1); RNA processing > RNA modification > tRNA methylation > TRM11-TRM112 tRNA guanosine-methyltransferase complex > component TRM112 (2)
